Organism: Lentibacter algarum SH36, genome GCF_030159915.1 (Alphaproteobacteria); 5 of 9 orthologous groups of one pathway present.

- FolE2, GTP cyclohydrolase II (COG1469; EC 3.5.4.16): LentiSH36_RS03340 (WP_089887861.1, 366 aa)
- FolB, Dihydroneopterin aldolase (COG1539; EC 4.1.2.25): LentiSH36_RS03385 (WP_089887876.1, 307 aa), LentiSH36_RS03560 (WP_245724349.1, 136 aa)
- FolK, 7,8-dihydro-6-hydroxymethylpterin-pyrophosphokinase (COG0801; EC 2.7.6.3): LentiSH36_RS11105 (WP_089891988.1, 189 aa)
- FolP, Dihydropteroate synthase (COG0294; EC 2.5.1.15): LentiSH36_RS03390 (WP_089888957.1, 336 aa)
- FolC, Folylpolyglutamate synthase/Dihydrofolate synthase (COG0285; EC 6.3.2.12;EC 6.3.2.17): LentiSH36_RS12180 (WP_089892585.1, 423 aa)
Not found in this genome: FolE (COG0302), NIF3 (COG0327), PhoA (COG1785), FolA (COG0262)

Pathway or system: Folate biosynthesis.
